Pyridoxine 5'-phosphate biosynthesis in Streptomyces swartbergensis

Class: Cofactor biosynthesis. Proteins placed by automatic annotation (unreviewed entries).

Sub-pathway: pyridoxine 5'-phosphate from D-erythrose 4-phosphate
Step 3 of 5: phosphoserine transaminase (EC 2.6.1.52). Genes: serC (CA983_20835, A0A243S1C9)
  4-(phosphooxy)-L-threonine + 2-oxoglutarate = (R)-3-hydroxy-2-oxo-4-phosphooxybutanoate + L-glutamate [RHEA:16573]
  O-phospho-L-serine + 2-oxoglutarate = 3-phosphooxypyruvate + L-glutamate [RHEA:14329]
